Thiamine metabolism - Pectobacterium aquaticum
KEGG pathway paqu00730
Organism: Pectobacterium aquaticum (Prokaryotes > Bacteria > Enterobacteria > Pectobacterium)
Genes are placed on KEGG's reference pathway by orthology. The organism may not use every step.
Class: Metabolism > Metabolism of cofactors and vitamins

Thiamine biosynthesis, prokaryotes, AIR (+ DXP/tyrosine) => TMP/TPP (module M00127, complete in this genome):
1) Sulfur-carrier protein => Adenylyl-[sulfur-carrier protein]. Sulfur-carrier protein + ATP <=> Adenylyl-[sulfur-carrier protein] + Diphosphate (R07459, EC 2.7.7.73). Catalysed by sulfur carrier protein ThiS adenylyltransferase: moeB (DMB82_0001035).
2) Adenylyl-[sulfur-carrier protein] => Thiocarboxy-[sulfur-carrier protein]. [Enzyme]-S-sulfanylcysteine + Adenylyl-[sulfur-carrier protein] + Reduced acceptor <=> AMP + Thiocarboxy-[sulfur-carrier protein] + [Enzyme]-cysteine + Acceptor (R07461, EC 2.8.1.4). Catalysed by tRNA uracil 4-sulfurtransferase: thiI (DMB82_0015190).
3) New starting compound: L-Tyrosine => Iminoglycine. L-Tyrosine + S-Adenosyl-L-methionine + Reduced acceptor <=> Iminoglycine + 4-Cresol + 5'-Deoxyadenosine + L-Methionine + Acceptor (R10246, EC 4.1.99.19). Catalysed by 2-iminoacetate synthase: thiH (DMB82_0001020).
4) 1-Deoxy-D-xylulose 5-phosphate + Iminoglycine + Thiocarboxy-[sulfur-carrier protein] => 2-[(2R,5Z)-2-Carboxy-4-methylthiazol-5(2H)-ylidene]ethyl phosphate. 1-Deoxy-D-xylulose 5-phosphate + Iminoglycine + Thiocarboxy-[sulfur-carrier protein] <=> 2-[(2R,5Z)-2-Carboxy-4-methylthiazol-5(2H)-ylidene]ethyl phosphate + Sulfur-carrier protein + 2 H2O (R10247, EC 2.8.1.10). Catalysed by thiazole synthase: DMB82_0001025.
5) 2-[(2R,5Z)-2-Carboxy-4-methylthiazol-5(2H)-ylidene]ethyl phosphate => 2-(2-Carboxy-4-methylthiazol-5-yl)ethyl phosphate. Reaction R09977. No gene is listed for this step.
6) New starting compound: Aminoimidazole ribotide => 4-Amino-2-methyl-5-(phosphooxymethyl)pyrimidine. Aminoimidazole ribotide + S-Adenosyl-L-methionine <=> 4-Amino-2-methyl-5-(phosphooxymethyl)pyrimidine + 5'-Deoxyadenosine + L-Methionine + Formate + CO (R03472, EC 4.1.99.17). Catalysed by phosphomethylpyrimidine synthase: thiC (DMB82_0001045).
7) 4-Amino-2-methyl-5-(phosphooxymethyl)pyrimidine => 4-Amino-5-hydroxymethyl-2-methylpyrimidine diphosphate. ATP + 4-Amino-2-methyl-5-(phosphooxymethyl)pyrimidine <=> ADP + 4-Amino-5-hydroxymethyl-2-methylpyrimidine diphosphate (R04509, EC 2.7.4.7). Catalysed by hydroxymethylpyrimidine/phosphomethylpyrimidine kinase: thiD (DMB82_0006665).
8) 4-Amino-5-hydroxymethyl-2-methylpyrimidine diphosphate + 2-(2-Carboxy-4-methylthiazol-5-yl)ethyl phosphate => Thiamin monophosphate. 4-Amino-5-hydroxymethyl-2-methylpyrimidine diphosphate + 2-(2-Carboxy-4-methylthiazol-5-yl)ethyl phosphate <=> Thiamin monophosphate + Diphosphate + CO2 (R10712, EC 2.5.1.3). Catalysed by thiamine-phosphate pyrophosphorylase: thiE (DMB82_0001040).
9) Thiamin monophosphate => Thiamin diphosphate. ATP + Thiamin monophosphate <=> ADP + Thiamin diphosphate (R00617, EC 2.7.4.16). Catalysed by thiamine-monophosphate kinase: thiL (DMB82_0015215).

Thiamine salvage pathway, HMP/HET => TMP (module M00899, partly present):
1) 5-(2-Hydroxyethyl)-4-methylthiazole => 4-Methyl-5-(2-phosphooxyethyl)thiazole. Reaction R04448. No gene is listed for this step.
2) New starting compound: 4-Amino-5-hydroxymethyl-2-methylpyrimidine => 4-Amino-2-methyl-5-(phosphooxymethyl)pyrimidine. ATP + 4-Amino-5-hydroxymethyl-2-methylpyrimidine <=> ADP + 4-Amino-2-methyl-5-(phosphooxymethyl)pyrimidine (R03471, EC 2.7.1.49). Catalysed by hydroxymethylpyrimidine/phosphomethylpyrimidine kinase: thiD.
3) 4-Amino-2-methyl-5-(phosphooxymethyl)pyrimidine => 4-Amino-5-hydroxymethyl-2-methylpyrimidine diphosphate. Reaction R04509 (thiD), as in step 7 of module M00127.
4) 4-Amino-5-hydroxymethyl-2-methylpyrimidine diphosphate + 4-Methyl-5-(2-phosphooxyethyl)thiazole => Thiamin monophosphate. 4-Amino-5-hydroxymethyl-2-methylpyrimidine diphosphate + 4-Methyl-5-(2-phosphooxyethyl)thiazole <=> Diphosphate + Thiamin monophosphate (R03223, EC 2.5.1.3). Catalysed by thiamine-phosphate pyrophosphorylase: thiE.

Further reactions:
  Thiamin monophosphate => Thiamine. Thiamin monophosphate + H2O <=> Thiamine + Orthophosphate (R02135, EC 3.1.3.1, 3.1.3.100). Catalysed by alkaline phosphatase: DMB82_0018845; ribosome biogenesis GTPase / thiamine phosphate phosphatase: rsgA (DMB82_0017960).
  Thiamin diphosphate => Thiamin monophosphate. Thiamin diphosphate + H2O <=> Thiamin monophosphate + Orthophosphate (R00615, EC 3.6.1.-). Catalysed by ribosome biogenesis GTPase / thiamine phosphate phosphatase: rsgA.
  Thiamin diphosphate => Thiamin triphosphate. Thiamin diphosphate + ADP <=> Thiamin triphosphate + AMP (R11319, EC 2.7.4.3). Catalysed by adenylate kinase: adk (DMB82_0014955).
  Thiamine => Thiamin monophosphate. ATP + Thiamine <=> ADP + Thiamin monophosphate (R02134, EC 2.7.1.89). Catalysed by thiamine kinase: thiK (DMB82_0012030).
  D-Glyceraldehyde 3-phosphate + Pyruvate => 1-Deoxy-D-xylulose 5-phosphate. Pyruvate + D-Glyceraldehyde 3-phosphate <=> 1-Deoxy-D-xylulose 5-phosphate + CO2 (R05636, EC 2.2.1.7). Catalysed by 1-deoxy-D-xylulose-5-phosphate synthase: dxs (DMB82_0015205).
  [Enzyme]-cysteine + L-Cysteine => [Enzyme]-S-sulfanylcysteine. [Enzyme]-cysteine + L-Cysteine <=> [Enzyme]-S-sulfanylcysteine + L-Alanine (R07460, EC 2.8.1.7). Catalysed by cysteine desulfurase: DMB82_0006125, dndA (DMB82_0007835).

Modules complete in this genome:
  Thiamine biosynthesis, prokaryotes, AIR (+ DXP/tyrosine) => TMP/TPP (M00127)
